MapMan bin: Protein biosynthesis > ribosome biogenesis > large ribosomal subunit (LSU) > LSU proteome > component RPL36a
Species: Brassica napus
Database: MapMan bin assignment (PLAZA 5.0)
Identifier: 17.1.2.1.38
Parent bin: Protein biosynthesis > ribosome biogenesis > large ribosomal subunit (LSU) > LSU proteome

Genes assigned to this bin (10):
A04p07730 C07p14020 A07p09050 A03p43250 C04p41400 C03p53150 A01p31600 C01p40440 A08p24370 C03p76840
